Pathway: Fructose and mannose metabolism - Sulfurimonas denitrificans
KEGG pathway tdn00051
Organism: Sulfurimonas denitrificans (Prokaryotes > Bacteria > Campylobacterota > Sulfurimonas)
The steps and any description are KEGG's general ones. This genome's genes are matched to them by orthology.
Class: Metabolism > Carbohydrate metabolism

## GDP-6-deoxy-Tal biosynthesis, GDP-Man => GDP-6-deoxy-Tal (module M01019, complete in this genome)
1) GDP-mannose => GDP-4-dehydro-6-deoxy-D-mannose. GDP-mannose <=> GDP-4-dehydro-6-deoxy-D-mannose + H2O (R00888, EC 4.2.1.47). Catalysed by GDPmannose 4,6-dehydratase: Suden_1704.
2) GDP-4-dehydro-6-deoxy-D-mannose => GDP-6-deoxy-D-talose. GDP-6-deoxy-D-talose + NAD+ <=> GDP-4-dehydro-6-deoxy-D-mannose + NADH + H+ (R03396, EC 1.1.1.135). Catalysed by GDP-6-deoxy-D-talose 4-dehydrogenase: Suden_1703. Alternatively: GDP-6-deoxy-D-talose + NADP+ <=> GDP-4-dehydro-6-deoxy-D-mannose + NADPH + H+ (R03398, EC 1.1.1.135). Catalysed by GDP-6-deoxy-D-talose 4-dehydrogenase: Suden_1703.

## GDP-Man biosynthesis, Man => GDP-Man (module M01015, partly present)
1) D-Mannose => D-Mannose 6-phosphate. Reaction R01326. No gene is listed for this step.
2) D-Mannose 6-phosphate <=> D-Mannose 1-phosphate (R01818, EC 5.4.2.8). Catalysed by phosphomannomutase / phosphoglucomutase: Suden_0623.
3) D-Mannose 1-phosphate => GDP-mannose. GTP + D-Mannose 1-phosphate <=> Diphosphate + GDP-mannose (R00885, EC 2.7.7.13). Catalysed by mannose-1-phosphate guanylyltransferase: Suden_0175; mannose-1-phosphate guanylyltransferase: Suden_1734.

## Further reactions
* D-Fructose 6-phosphate => D-Fructose 1,6-bisphosphate. ATP + D-Fructose 6-phosphate <=> ADP + D-Fructose 1,6-bisphosphate (R00756, EC 2.7.1.11). Catalysed by 6-phosphofructokinase 1: Suden_0549.
* D-Fructose 1,6-bisphosphate => D-Fructose 6-phosphate. D-Fructose 1,6-bisphosphate + H2O <=> D-Fructose 6-phosphate + Orthophosphate (R00762, EC 3.1.3.11). Catalysed by fructose-1,6-bisphosphatase I: Suden_1063.
* D-Fructose 1,6-bisphosphate <=> D-Glyceraldehyde 3-phosphate. D-Fructose 1,6-bisphosphate <=> Glycerone phosphate + D-Glyceraldehyde 3-phosphate (R01068, EC 4.1.2.13). Catalysed by fructose-bisphosphate aldolase, class II: Suden_0509.
* D-Glyceraldehyde 3-phosphate <=> Glycerone phosphate (R01015, EC 5.3.1.1). Catalysed by triosephosphate isomerase (TIM): Suden_1752.
* D-Fructose 1-phosphate <=> Glycerone phosphate + D-Glyceraldehyde (R02568, EC 4.1.2.13). Catalysed by fructose-bisphosphate aldolase, class II: Suden_0509.
* L-Fuculose 1-phosphate => (S)-Lactaldehyde + Glycerone phosphate. L-Fuculose 1-phosphate <=> Glycerone phosphate + (S)-Lactaldehyde (R02262, EC 4.1.2.17). Catalysed by L-fuculose-phosphate aldolase: Suden_1289.
* D-Allose 6-phosphate <=> D-Allulose 6-phosphate (R09030, EC 5.3.1.6). Catalysed by ribose 5-phosphate isomerase B: Suden_1116.

## Modules complete in this genome
* GDP-6-deoxy-Tal biosynthesis, GDP-Man => GDP-6-deoxy-Tal (M01019)
